Organism: Christiangramia flava JLT2011. Proteins placed by automatic annotation (unreviewed entries).

Other members. Genes: efp (GRFL_3502, A0A1L7I9F0)

Pathway: polypeptide chain elongation (protein biosynthesis) in Christiangramia flava JLT2011.
